Myo-inositol biosynthesis in Malurus cyaneus samueli

Class: Polyol metabolism. Proteins placed by automatic annotation (unreviewed entries).

Sub-pathway: myo-inositol from D-glucose 6-phosphate
Step 1 of 2: inositol-3-phosphate synthase (EC 5.5.1.4). Genes: ENSMCSG00000008565.1 (A0A8C5TWL0)
  D-glucose 6-phosphate = 1D-myo-inositol 3-phosphate [RHEA:10716]
Step 2 of 2: inositol-phosphate phosphatase (EC 3.1.3.25); D-galactose 1-phosphate phosphatase (EC 3.1.3.94). Genes: ENSMCSG00000005840.1 (A0A8C5X3N6)
  a myo-inositol phosphate + H2O = myo-inositol + phosphate [RHEA:24056]
  1D-myo-inositol 3-phosphate + H2O = myo-inositol + phosphate [RHEA:30739]
  1D-myo-inositol 1-phosphate + H2O = myo-inositol + phosphate [RHEA:27670]
  alpha-D-galactose 1-phosphate + H2O = D-galactose + phosphate [RHEA:29315]
  1D-myo-inositol 5-phosphate + H2O = myo-inositol + phosphate [RHEA:44156]
  glycerol 2-phosphate + H2O = glycerol + phosphate [RHEA:13105]
  1D-myo-inositol 4-phosphate + H2O = myo-inositol + phosphate [RHEA:30735]
  alpha-D-glucose 1-phosphate + H2O = D-glucose + phosphate [RHEA:19933]
  1D-myo-inositol 6-phosphate + H2O = myo-inositol + phosphate [RHEA:44160]
  1D-myo-inositol 2-phosphate + H2O = myo-inositol + phosphate [RHEA:44152]
  adenosine 2'-phosphate + H2O = adenosine + phosphate [RHEA:37343]
  scyllo-inositol 1-phosphate + H2O = scyllo-inositol + phosphate [RHEA:82131]
  D-glucose 6-phosphate + H2O = D-glucose + phosphate [RHEA:16689]
  beta-D-fructose 1-phosphate + H2O = D-fructose + phosphate [RHEA:35603]
